DNA replication in Ferriphaselus amnicola

Class: Genetic information processing. Proteins placed by automatic annotation (unreviewed entries).

Member: ribonucleoside-diphosphate reductase (EC 1.17.4.1). Genes: OYT1_ch2379 (A0A2Z6GF76), OYT1_ch2380 (A0A2Z6GFI8)
  a 2'-deoxyribonucleoside 5'-diphosphate + [thioredoxin]-disulfide + H2O = a ribonucleoside 5'-diphosphate + [thioredoxin]-dithiol [RHEA:23252]
